Organism: Flavobacterium stagni. Proteins placed by automatic annotation (unreviewed entries).

Member: tRNA (guanine(46)-N(7))-methyltransferase (EC 2.1.1.33). Genes: trmB (EQG61_04035, A0A4Q1KDS3)
  guanosine(46) in tRNA + S-adenosyl-L-methionine = N(7)-methylguanosine(46) in tRNA + S-adenosyl-L-homocysteine [RHEA:42708]

Pathway: N(7)-methylguanine-tRNA biosynthesis (trna modification) in Flavobacterium stagni.
